# Capza1
Organism: Rattus norvegicus (translated from human by orthology)
Identifier: B2GUZ5
Protein name: F-actin-capping protein subunit alpha-1

Regulation collected from pathway and interaction resources:
A0A0G2K8Y1 acts on Capza1 [PhosphoPoint, SPIKE; PMID 14743216, 17145710]
Ripk3 acts on Capza1 [PhosphoPoint, SPIKE; PMID 14743216, 17145710]
Chuk acts on Capza1 [PhosphoPoint, SPIKE; PMID 17145710]
Csnk2a1 (Casein kinase II subunit alpha) activates Capza1 [HPRD, PhosphoSite, SIGNOR, iPTMnet; PMID 15831458]
Pim1 (Serine/threonine-protein kinase pim-1) acts on Capza1 [PhosphoSite; PMID 32771000]
Rcsd1 activates Capza1 [SIGNOR; PMID 15850461]
A0A0G2JSI8 regulates transcription of Capza1 [HTRIdb; PMID 20610535]
Foxp3 regulates transcription of Capza1 [HTRIdb; PMID 20554955]
Phosphorylation at Ser9 by Csnk2a1 [HPRD, PhosphoSite, SIGNOR; PMID 15831458]; Csnk2a2 [SIGNOR; PMID 15831458]
Phosphorylation at Ser106 by Pim1 [PhosphoSite]
Phosphorylation at Ser126 by Pim1 [PhosphoSite]
Binding partners, no direction known: Actb [HINT, HPRD; PMID 35271311, 8639502]; Capzb [HINT, IntAct; PMID 33961781, 35271311, 37228182, 30021884]; Cd2ap [ELM, HINT, HPRD, LMPID; PMID 12690097, 16707503, 20357771, 20625546, 26412145, 32133840, 33961781]; Neb [DOMINO, SPIKE; PMID 16902413]; Plekho1 [ELM, LMPID; PMID 15831458, 16707503, 16987810, 20357771, 20625546, 32133840]; Sh3kbp1 [ELM, HINT, HPRD, IntAct, LMPID; PMID 12690097, 20357771, 32133840, 23178720, 33961781, 16707503]